One subsystem of EMBL GEMs Staphylococcus massiliensis CCUG 55927, a genome-scale metabolic model of Staphylococcus massiliensis CCUG 55927: 63 reactions and 75 genes.
The model file names no subsystems; reactions are grouped by the subsystem or pathway that their identifiers have in BiGG, VMH, KEGG or MetaCyc, so a group may be only a fragment of its pathway.

reaction | equation | compartment | EC | gene rule | PMID
2 Phosphoglycolate transport inout via proton symport | H+ [extracellular space] + 2-Phosphoglycolate [extracellular space] ⇌ 2-Phosphoglycolate [cytosol] + H+ [cytosol] | several | - | - | -
N-Acetyl-D-glucosamine transport via PEP:Pyr PTS | Phosphoenolpyruvate [cytosol] + N-Acetyl-D-glucosamine [extracellular space] → N-Acetyl-D-glucosamine 6-phosphate [cytosol] + Pyruvate [cytosol] | several | - | WP_017176456.1 | -
Calcium transport inout via proton antiporter | Calcium [cytosol] + H+ [extracellular space] ⇌ H+ [cytosol] + Calcium [extracellular space] | several | - | - | -
Cadminum transport out via antiport | Cadmium [cytosol] + H+ [extracellular space] + Potassium [extracellular space] → H+ [cytosol] + Potassium [cytosol] + Cadmium [extracellular space] | several | - | WP_001837444.1 | -
Oligo-cellulose (6) transport via ABC system | ATP [cytosol] + H2O [cytosol] + Cellulose (n=6 repeating units) [extracellular space] → ADP [cytosol] + H+ [cytosol] + Phosphate [cytosol] + Cellulose (n=6 repeating units) [cytosol] | several | - | - | -
Choline transport via ABC system | ATP [cytosol] + H2O [cytosol] + Choline [extracellular space] → ADP [cytosol] + Choline [cytosol] + H+ [cytosol] + Phosphate [cytosol] | several | - | WP_009383109.1 and WP_009383110.1 | -
Chloride transport via proton antiport (2:1) (periplasm) | H+ [cytosol] + 2 Chloride [extracellular space] ⇌ 2 Chloride [cytosol] + H+ [extracellular space] | several | - | - | -
Cobalt transport via ABC system | ATP [cytosol] + H2O [cytosol] + Co2+ [extracellular space] → ADP [cytosol] + Co2+ [cytosol] + H+ [cytosol] + Phosphate [cytosol] | several | - | (WP_017176607.1 and WP_017176608.1) or (WP_009382748.1 and WP_009382749.1 and WP_009382750.1) | -
L-carnitine transport via ABC system | ATP [cytosol] + H2O [cytosol] + L-Carnitine [extracellular space] → ADP [cytosol] + L-Carnitine [cytosol] + H+ [cytosol] + Phosphate [cytosol] | several | - | WP_009383109.1 and WP_009383110.1 | -
Copper export via ATPase | ATP [cytosol] + Cu2+ [cytosol] + H2O [cytosol] → ADP [cytosol] + H+ [cytosol] + Phosphate [cytosol] + Cu2+ [extracellular space] | several | 3.6.3.4 | WP_009384759.1 or WP_009385633.1 or WP_017176699.1 | -
D-alanine transport via proton symport | D-Alanine [extracellular space] + H+ [extracellular space] ⇌ D-Alanine [cytosol] + H+ [cytosol] | several | - | WP_009382183.1 or WP_009383965.1 or WP_017176619.1 or WP_017176768.1 | -
Dipeptide transport via ABC system  cgly | ATP [cytosol] + H2O [cytosol] + Cys-Gly [extracellular space] → ADP [cytosol] + Cys-Gly [cytosol] + H+ [cytosol] + Phosphate [cytosol] | several | - | WP_009383512.1 and WP_009383513.1 and WP_009383516.1 and WP_009383518.1 | -
D-serine transport via proton symport | H+ [extracellular space] + D-Serine [extracellular space] ⇌ H+ [cytosol] + D-Serine [cytosol] | several | - | WP_009382183.1 or WP_017176768.1 | -
Iron (II) transport via ABC system | ATP [cytosol] + H2O [cytosol] + Fe2+ [extracellular space] → ADP [cytosol] + Fe2+ [cytosol] + H+ [cytosol] + Phosphate [cytosol] | several | - | - | -
Ferric iron uptake, plasma membrane | Fe3+ [extracellular space] → Fe3+ [cytosol] | several | - | WP_009382959.1 and WP_017176798.1 and WP_026048999.1 | -
D-fructose transport via PEP:Pyr PTS | Phosphoenolpyruvate [cytosol] + D-Fructose [extracellular space] → D-Fructose 1-phosphate [cytosol] + Pyruvate [cytosol] | several | - | WP_009383129.1 | -
Glucose-6-phosphate transport via phosphate antiport | 2 Phosphate [cytosol] + D-Glucose 6-phosphate [extracellular space] → D-Glucose 6-phosphate [cytosol] + 2 Phosphate [extracellular space] | several | - | WP_009384011.1 | -
L glutamate transport via proton symport  reversible | L-Glutamate [extracellular space] + H+ [extracellular space] ⇌ L-Glutamate [cytosol] + H+ [cytosol] | several | - | WP_009382925.1 | -
Na+/glutamate symport | L-Glutamate [extracellular space] + Sodium [extracellular space] → L-Glutamate [cytosol] + Sodium [cytosol] | several | - | WP_009383336.1 | -
Glycine betaine transport via ABC system | ATP [cytosol] + H2O [cytosol] + Glycine betaine [extracellular space] → ADP [cytosol] + Glycine betaine [cytosol] + H+ [cytosol] + Phosphate [cytosol] | several | - | WP_009383109.1 and WP_009383110.1 | -
Glycine betaine transport via proton symport, reversible | Glycine betaine [extracellular space] + H+ [extracellular space] ⇌ Glycine betaine [cytosol] + H+ [cytosol] | several | - | WP_009384412.1 or WP_017176752.1 or WP_017176874.1 | -
Hexadecanoate transport via proton symport | H+ [periplasm] + Hexadecanoate (n-C16:0) [periplasm] → H+ [cytosol] + Hexadecanoate (n-C16:0) [cytosol] | several | - | WP_009384031.1 | -
L histidine reversible transport via proton symport | H+ [extracellular space] + L-Histidine [extracellular space] ⇌ H+ [cytosol] + L-Histidine [cytosol] | several | - | WP_009381705.1 | -
L isoleucine reversible transport via proton symport | H+ [extracellular space] + L-Isoleucine [extracellular space] ⇌ H+ [cytosol] + L-Isoleucine [cytosol] | several | - | WP_009383817.1 | -
Inositol transport in via proton symport | H+ [extracellular space] + Myo-Inositol [extracellular space] ⇌ H+ [cytosol] + Myo-Inositol [cytosol] | several | - | - | -
Lactose transport via PEP:Pyr PTS | Phosphoenolpyruvate [cytosol] + Lactose [extracellular space] → Pyruvate [cytosol] + Lactose-6-phosphate [cytosol] | several | - | WP_009383694.1 and WP_017176611.1 | -
L leucine reversible transport via proton symport | H+ [extracellular space] + L-Leucine [extracellular space] ⇌ H+ [cytosol] + L-Leucine [cytosol] | several | - | WP_009383817.1 | -
L lysine transport out via proton antiport reversible | L-Lysine [cytosol] + H+ [extracellular space] → H+ [cytosol] + L-Lysine [extracellular space] | several | - | WP_009383372.1 | -
Na+/malate symporter | L-Malate [extracellular space] + Sodium [extracellular space] → L-Malate [periplasm] + Sodium [periplasm] | several | - | - | -
L-methionine transport via ABC system | ATP [cytosol] + H2O [cytosol] + L-Methionine [extracellular space] → ADP [cytosol] + H+ [cytosol] + L-Methionine [cytosol] + Phosphate [cytosol] | several | - | (WP_009382394.1 and WP_009384481.1 and WP_009384483.1) or (WP_009384902.1 and WP_009384904.1 and WP_009384906.1) | -
L methionine S oxide transport via ABC system | ATP [cytosol] + H2O [cytosol] + L Methionine S oxide [extracellular space] → ADP [cytosol] + H+ [cytosol] + Phosphate [cytosol] + L Methionine S oxide [cytosol] | several | - | WP_009384902.1 and WP_009384904.1 and WP_009384906.1 | -
L methionine R oxide transport via ABC system | ATP [cytosol] + H2O [cytosol] + L methionine R oxide [extracellular space] → ADP [cytosol] + H+ [cytosol] + Phosphate [cytosol] + L methionine R oxide [cytosol] | several | - | WP_009384902.1 and WP_009384904.1 and WP_009384906.1 | -
Magnesium transport via ABC system | ATP [cytosol] + H2O [cytosol] + Magnesium [extracellular space] → ADP [cytosol] + H+ [cytosol] + Magnesium [cytosol] + Phosphate [cytosol] | several | 3.6.3.2 | WP_009385454.1 | -
Magnesium transport in/out via permease (no H+) | Magnesium [extracellular space] → Magnesium [cytosol] | several | - | WP_009381923.1 or WP_009383551.1 | -
Manganese transport via ABC system | ATP [cytosol] + H2O [cytosol] + Mn2+ [extracellular space] → ADP [cytosol] + H+ [cytosol] + Mn2+ [cytosol] + Phosphate [cytosol] | several | 3.6.3.35 | WP_017176674.1 or (WP_009382557.1 and WP_009382559.1) or (WP_009382172.1 and WP_009382173.1 and WP_009382175.1) | -
Manganese transport in via proton symport | H+ [extracellular space] + Mn2+ [extracellular space] → H+ [cytosol] + Mn2+ [cytosol] | several | - | WP_017176781.1 | -
Molybdate transport via ABC system | ATP [cytosol] + H2O [cytosol] + Molybdate [extracellular space] → ADP [cytosol] + H+ [cytosol] + Molybdate [cytosol] + Phosphate [cytosol] | several | 3.6.3.29 | WP_009382832.1 and WP_017176758.1 and WP_017176759.1 | -
Sodium proton antiporter (H:NA is 2) | Sodium [cytosol] + 2 H+ [extracellular space] → 2 H+ [cytosol] + Sodium [extracellular space] | several | - | WP_009383449.1 | -
Octadecanoate transport via proton symport | H+ [periplasm] + Octadecanoate (n-C18:0) [periplasm] → H+ [cytosol] + Octadecanoate (n-C18:0) [cytosol] | several | - | - | -
Octadecenoate transport via proton symport | H+ [periplasm] + Octadecenoate (n-C18:1) [periplasm] → H+ [cytosol] + Octadecenoate (n-C18:1) [cytosol] | several | - | - | -
Phosphate transport via ABC system | ATP [cytosol] + H2O [cytosol] + Phosphate [extracellular space] → ADP [cytosol] + H+ [cytosol] + 2 Phosphate [cytosol] | several | 3.6.3.27 | WP_009382549.1 and WP_009382550.1 and WP_009382551.1 and WP_009382552.1 | -
Phosphate transport in/out via three Na+ symporter | 3 Sodium [extracellular space] + Phosphate [extracellular space] → 3 Sodium [cytosol] + Phosphate [cytosol] | several | - | WP_009385453.1 | -
L-proline transport via ABC system | ATP [cytosol] + H2O [cytosol] + L-Proline [extracellular space] → ADP [cytosol] + H+ [cytosol] + Phosphate [cytosol] + L-Proline [cytosol] | several | - | WP_009383109.1 and WP_009383110.1 | -
O Phospho L serine transport in via proton symport | H+ [extracellular space] + O-Phospho-L-serine [extracellular space] ⇌ H+ [cytosol] + O-Phospho-L-serine [cytosol] | several | - | - | -
Raffinose transport in via proton symport | H+ [extracellular space] + Raffinose [extracellular space] → H+ [cytosol] + Raffinose [cytosol] | several | - | - | -
Riboflavin transport in via proton symport | H+ [extracellular space] + Riboflavin [extracellular space] → H+ [cytosol] + Riboflavin [cytosol] | several | - | WP_009382451.1 | -
L serine reversible transport via proton symport | H+ [extracellular space] + L-Serine [extracellular space] ⇌ H+ [cytosol] + L-Serine [cytosol] | several | - | WP_017176768.1 | -
Sulfate transport in via proton symport | H+ [extracellular space] + Sulfate [extracellular space] → H+ [cytosol] + Sulfate [cytosol] | several | - | WP_037556670.1 | -
Spermidine transport via ABC system | ATP [cytosol] + H2O [cytosol] + Spermidine [extracellular space] → ADP [cytosol] + H+ [cytosol] + Phosphate [cytosol] + Spermidine [cytosol] | several | 3.6.3.31 | WP_009383624.1 and WP_009383625.1 and WP_009383629.1 and WP_017176601.1 | -
Sulfur diffusion | Sulfur [extracellular space] ⇌ Sulfur [cytosol] | several | - | none (spontaneous) | -
Sucrose transport via PEP:Pyr PTS | Phosphoenolpyruvate [cytosol] + Sucrose [extracellular space] → Pyruvate [cytosol] + Sucrose 6-phosphate [cytosol] | several | - | WP_009383659.1 and WP_009383660.1 and WP_017176767.1 | -
Sulfoacetate transport via ABC system | ATP [cytosol] + H2O [cytosol] + Sulfoacetate [extracellular space] → ADP [cytosol] + H+ [cytosol] + Phosphate [cytosol] + Sulfoacetate [cytosol] | several | - | - | -
L threonine reversible transport via proton symport | H+ [extracellular space] + L-Threonine [extracellular space] ⇌ H+ [cytosol] + L-Threonine [cytosol] | several | - | WP_009383082.1 | -
Trehalose transport via PEP:Pyr PTS | Phosphoenolpyruvate [cytosol] + Trehalose [extracellular space] → Pyruvate [cytosol] + Alpha,alpha'-Trehalose 6-phosphate [cytosol] | several | 2.7.1.69 | WP_009383379.1 | -
Tetradecanoate transport via proton symport | H+ [periplasm] + Tetradecanoate (n-C14:0) [periplasm] → H+ [cytosol] + Tetradecanoate (n-C14:0) [cytosol] | several | - | - | -
Uracil transport in via proton symport | H+ [extracellular space] + Uracil [extracellular space] → H+ [cytosol] + Uracil [cytosol] | several | - | WP_009381626.1 | -
L valine reversible transport via proton symport | H+ [extracellular space] + L-Valine [extracellular space] ⇌ H+ [cytosol] + L-Valine [cytosol] | several | - | WP_009383817.1 | -
Formate transport in via proton symport | Formate [extracellular space] + H+ [extracellular space] → Formate [cytosol] + H+ [cytosol] | several | - | WP_009382885.1 | -
Formate transport out via proton antiport | Formate [cytosol] + H+ [extracellular space] → H+ [cytosol] + Formate [extracellular space] | several | - | WP_009382885.1 | -
Nitrite transport in via proton symport, reversible | H+ [extracellular space] + Nitrite [extracellular space] ⇌ H+ [cytosol] + Nitrite [cytosol] | several | - | WP_009382885.1 | -
Nitrate transport in via nitrite antiport | Nitrite [cytosol] + Nitrate [extracellular space] → Nitrate [cytosol] + Nitrite [extracellular space] | several | - | WP_009384074.1 | -
Zinc transport out via antiport | Zinc [cytosol] + H+ [extracellular space] + Potassium [extracellular space] → H+ [cytosol] + Potassium [cytosol] + Zinc [extracellular space] | several | - | WP_001837444.1 | -
Zinc transport via ABC system | ATP [cytosol] + H2O [cytosol] + Zinc [extracellular space] → ADP [cytosol] + H+ [cytosol] + Phosphate [cytosol] + Zinc [cytosol] | several | 3.6.3.5 | WP_017176674.1 or (WP_009382557.1 and WP_009382559.1) or (WP_009382172.1 and WP_009382173.1 and WP_009382175.1) | -

Subsystem: Transport